Target: Slit3
Organism: Mus musculus (translated from human by orthology)
Evidence: text mining, prediction, high-throughput screens or automatic expansion of pathway diagrams; not curated as such by hand
Identifier: Q9WVB4
Protein name: Slit homolog 3 protein

Text-mined or predicted regulation:
1. Transcription factors without a cited paper, each regulates transcription of Slit3: Ahr, Arnt, Gata1, Nme2, Onecut1, Pax8, Pou4f2, Pou5f1, Runx2, Six2, Smad1, Sox11, Tead4, Twist1, Zfp273, Zfp457, Zfp58, Zfp595, Zfp644, Zfp708, Zfp738, Zfp85, Znf728, Znf750 [ReMap, DoRothEA confidence D]; Cebpa, Ctcf, Egr1, Fos, Foxa1, Hnf4a, Stat1, Tfap2c, Tp53 [PAZAR, DoRothEA confidence D]; Esr1 [ENCODE-proximal, PAZAR, DoRothEA confidence D]; Gata2, Gata3, Mitf, Prdm14, Sox2 [PAZAR, ReMap, DoRothEA confidence B]; Myc [RegNetwork, TRED, DoRothEA confidence D]